# 29 > 5 > 4 > 6

Organism: Solanum tuberosum
Source: MapMan bin assignment (Mercator4 v7, UniTato)

29 > 5 > 4 > 6 > 1 (2):
- Soltu.DM.02G024440
- Soltu.DM.04G036110

29 > 5 > 4 > 6 > 2 (2):
Soltu.DM.06G016600, Sotub08g016700

Identifier: 29.5.4.6
Parent bin: Plant organogenesis > flower formation > floral meristem identity
Child terms with annotated genes: 29 > 5 > 4 > 6 > 1 (2); 29 > 5 > 4 > 6 > 2 (2)
